Gluconeogenesis in Kuraishia capsulata CBS 1993

Class: Carbohydrate biosynthesis. Proteins placed by automatic annotation (unreviewed entries).

Member: triose-phosphate isomerase (EC 5.3.1.1). Genes: KUCA_T00002396001 (W6MIU9)
  D-glyceraldehyde 3-phosphate = dihydroxyacetone phosphate [RHEA:18585]
Member: phosphoenolpyruvate carboxykinase (ATP) (EC 4.1.1.49). Genes: KUCA_T00004213001 (W6MNM2)
  oxaloacetate + ATP = phosphoenolpyruvate + ADP + CO2 [RHEA:18617]
Member: pyruvate carboxylase (EC 6.4.1.1). Genes: KUCA_T00004244001 (W6MSQ5)
  hydrogencarbonate + pyruvate + ATP = oxaloacetate + ADP + phosphate + H(+) [RHEA:20844]
